Regulon: PSME_00045944 targets
Species: Pseudotsuga menziesii
Database: PlantRegMap
Method: promoter scan with the factor's binding motif, no further support

Genes with the motif in their promoter (1371):
PSME_00052808, PSME_00037161, PSME_00042655, PSME_00012433, PSME_00053996, PSME_00009520, PSME_00009212, PSME_00054911, PSME_00009429, PSME_00005750, PSME_00008449, PSME_00023600, PSME_00025195, PSME_00012731, PSME_00008780, PSME_00025759, PSME_00049687, PSME_00043567, PSME_00038658, PSME_00045485, PSME_00046869, PSME_00007064, PSME_00006297, PSME_00049685, PSME_00044951,
PSME_00047214, PSME_00011716, PSME_00011263, PSME_00019746, PSME_00054383, PSME_00027175, PSME_00016986, PSME_00025294, PSME_00044625, PSME_00040591, PSME_00020004, PSME_00047269, PSME_00005242, PSME_00033307, PSME_00020947, PSME_00016699, PSME_00025547, PSME_00045938, PSME_00017568, PSME_00009216, PSME_00055218, PSME_00023969, PSME_00046757, PSME_00030002, PSME_00008750,
PSME_00001151, PSME_00013386, PSME_00048910, PSME_00037040, PSME_00002790, PSME_00023998, PSME_00022715, PSME_00033669, PSME_00014372, PSME_00029115, PSME_00000724, PSME_00001213, PSME_00031981, PSME_00021546, PSME_00056916, PSME_00031975, PSME_00047162, PSME_00019569, PSME_00034224, PSME_00014704, PSME_00029579, PSME_00014291, PSME_00019461, PSME_00013597, PSME_00037801,
PSME_00016111, PSME_00012237, PSME_00004601, PSME_00013586, PSME_00030326, PSME_00049526, PSME_00050658, PSME_00017208, PSME_00007389, PSME_00040313, PSME_00004638, PSME_00030635, PSME_00053756, PSME_00054076, PSME_00012033, PSME_00017983, PSME_00049676, PSME_00009519, PSME_00007833, PSME_00039480, PSME_00038468, PSME_00043593, PSME_00006680, PSME_00057023, PSME_00028952,
PSME_00020721, PSME_00051558, PSME_00022882, PSME_00008826, PSME_00044362, PSME_00051783, PSME_00044085, PSME_00022349, PSME_00002238, PSME_00029511, PSME_00021283, PSME_00015688, PSME_00017138, PSME_00015545, PSME_00018270, PSME_00056541, PSME_00023996, PSME_00029048, PSME_00000807, PSME_00004292, PSME_00056158, PSME_00021670, PSME_00054728, PSME_00044930, PSME_00014060,
PSME_00020720, PSME_00042285, PSME_00039285, PSME_00015369, PSME_00000605, PSME_00025557, PSME_00033158, PSME_00050272, PSME_00001319, PSME_00043514, PSME_00023298, PSME_00000317, PSME_00038557, PSME_00017150, PSME_00015012, PSME_00040406, PSME_00022168, PSME_00000634, PSME_00051773, PSME_00045010, PSME_00015323, PSME_00023482, PSME_00025567, PSME_00033969, PSME_00032762,
PSME_00020364, PSME_00052400, PSME_00051471, PSME_00002323, PSME_00022146, PSME_00031877, PSME_00056607, PSME_00033116, PSME_00015773, PSME_00052907, PSME_00012540, PSME_00056736, PSME_00044984, PSME_00003013, PSME_00034361, PSME_00029850, PSME_00031013, PSME_00010294, PSME_00029655, PSME_00023841, PSME_00049508, PSME_00026040, PSME_00003001, PSME_00023906, PSME_00000615,
PSME_00018521, PSME_00017043, PSME_00011909, PSME_00001556, PSME_00019977, PSME_00014722, PSME_00031968, PSME_00035636, PSME_00042473, PSME_00030620, PSME_00044965, PSME_00043621, PSME_00044440, PSME_00006795, PSME_00041516, PSME_00029863, PSME_00051171, PSME_00007817, PSME_00033938, PSME_00025188, PSME_00009166, PSME_00030826, PSME_00044790, PSME_00004594, PSME_00034081,
PSME_00036073, PSME_00003728, PSME_00031012, PSME_00013032, PSME_00000068, PSME_00021750, PSME_00042372, PSME_00034833, PSME_00002134, PSME_00029607, PSME_00024461, PSME_00050900, PSME_00045927, PSME_00001569, PSME_00003368, PSME_00049449, PSME_00005593, PSME_00053242, PSME_00021339, PSME_00005160, PSME_00043104, PSME_00013819, PSME_00004682, PSME_00016140, PSME_00040258,
PSME_00052114, PSME_00009356, PSME_00006434, PSME_00029273, PSME_00019748, PSME_00031910, PSME_00052927, PSME_00022536, PSME_00031909, PSME_00025746, PSME_00014530, PSME_00026241, PSME_00038109, PSME_00022272, PSME_00044850, PSME_00041028, PSME_00048096, PSME_00016026, PSME_00033251, PSME_00007680, PSME_00030223, PSME_00042750, PSME_00006562, PSME_00032563, PSME_00014642,
PSME_00002760, PSME_00040609, PSME_00051054, PSME_00013719, PSME_00024109, PSME_00044718, PSME_00014797, PSME_00033601, PSME_00052694, PSME_00016290, PSME_00033865, PSME_00043921, PSME_00012878, PSME_00028596, PSME_00016775, PSME_00016624, PSME_00024369, PSME_00047628, PSME_00007723, PSME_00005929, PSME_00048520, PSME_00035318, PSME_00006478, PSME_00056044, PSME_00028319,
PSME_00037418, PSME_00010790, PSME_00015273, PSME_00056708, PSME_00017982, PSME_00036522, PSME_00016181, PSME_00026169, PSME_00029837, PSME_00014508, PSME_00011321, PSME_00023029, PSME_00036552, PSME_00004360, PSME_00016487, PSME_00013659, PSME_00046149, PSME_00056544, PSME_00007019, PSME_00048237, PSME_00036951, PSME_00035430, PSME_00053596, PSME_00004954, PSME_00015272,
PSME_00011210, PSME_00007875, PSME_00008399, PSME_00047075, PSME_00014364, PSME_00047966, PSME_00029599, PSME_00036941, PSME_00005942, PSME_00045458, PSME_00019638, PSME_00035398, PSME_00023725, PSME_00016940, PSME_00040543, PSME_00038898, PSME_00047489, PSME_00033817, PSME_00053487, PSME_00010870, PSME_00046501, PSME_00031388, PSME_00021896, PSME_00010642, PSME_00029209,
PSME_00008430, PSME_00053312, PSME_00012485, PSME_00033571, PSME_00014233, PSME_00036383, PSME_00016232, PSME_00043747, PSME_00012736, PSME_00009434, PSME_00010554, PSME_00026915, PSME_00038122, PSME_00045639, PSME_00029894, PSME_00025549, PSME_00015623, PSME_00038216, PSME_00045934, PSME_00054964, PSME_00007994, PSME_00035503, PSME_00029539, PSME_00028527, PSME_00043314,
PSME_00011164, PSME_00028748, PSME_00008635, PSME_00040944, PSME_00042041, PSME_00049364, PSME_00020649, PSME_00027996, PSME_00030659, PSME_00013873, PSME_00007058, PSME_00040499, PSME_00044529, PSME_00047453, PSME_00009614, PSME_00045752, PSME_00052867, PSME_00012368, PSME_00033539, PSME_00055272, PSME_00037222, PSME_00049249, PSME_00042313, PSME_00005720, PSME_00032635,
PSME_00004455, PSME_00038080, PSME_00043983, PSME_00020657, PSME_00028078, PSME_00022930, PSME_00041277, PSME_00011754, PSME_00053251, PSME_00035927, PSME_00055239, PSME_00015782, PSME_00006177, PSME_00042538, PSME_00025572, PSME_00015928, PSME_00050174, PSME_00040257, PSME_00053590, PSME_00021778, PSME_00011143, PSME_00042483, PSME_00017061, PSME_00006357, PSME_00003852,
PSME_00009786, PSME_00024665, PSME_00042588, PSME_00049145, PSME_00025177, PSME_00012112, PSME_00023829, PSME_00002793, PSME_00000506, PSME_00004206, PSME_00039954, PSME_00018807, PSME_00007445, PSME_00046720, PSME_00033295, PSME_00044134, PSME_00012638, PSME_00005635, PSME_00056661, PSME_00048591, PSME_00012700, PSME_00010044, PSME_00012873, PSME_00002413, PSME_00025683,
PSME_00005636, PSME_00020210, PSME_00049749, PSME_00020729, PSME_00022554, PSME_00027634, PSME_00033556, PSME_00056428, PSME_00019347, PSME_00046072, PSME_00019247, PSME_00034377, PSME_00014775, PSME_00016009, PSME_00025561, PSME_00039574, PSME_00022171, PSME_00038897, PSME_00029071, PSME_00006084, PSME_00038650, PSME_00051357, PSME_00002787, PSME_00009893, PSME_00001455,
PSME_00004332, PSME_00020144, PSME_00053750, PSME_00043042, PSME_00038165, PSME_00015972, PSME_00035947, PSME_00030696, PSME_00052023, PSME_00022845, PSME_00019912, PSME_00055561, PSME_00025598, PSME_00029288, PSME_00023746, PSME_00032847, PSME_00048798, PSME_00030345, PSME_00016169, PSME_00042493, PSME_00020521, PSME_00030748, PSME_00005931, PSME_00001263, PSME_00005747,
PSME_00048130, PSME_00002750, PSME_00035606, PSME_00001882, PSME_00012401, PSME_00038201, PSME_00033559, PSME_00012015, PSME_00002113, PSME_00014727, PSME_00004297, PSME_00055966, PSME_00042023, PSME_00001525, PSME_00031908, PSME_00022758, PSME_00007017, PSME_00032766, PSME_00032358, PSME_00014729, PSME_00039826, PSME_00024349, PSME_00023677, PSME_00054818, PSME_00014485,
PSME_00038305, PSME_00042263, PSME_00037711, PSME_00054215, PSME_00000794, PSME_00055127, PSME_00000760, PSME_00021348, PSME_00046522, PSME_00019947, PSME_00037813, PSME_00008467, PSME_00022286, PSME_00036079, PSME_00012808, PSME_00053686, PSME_00030765, PSME_00019697, PSME_00050950, PSME_00044900, PSME_00011888, PSME_00042926, PSME_00043924, PSME_00041389, PSME_00030754,
PSME_00052461, PSME_00053551, PSME_00015481, PSME_00044444, PSME_00003678, PSME_00016437, PSME_00044463, PSME_00029354, PSME_00032825, PSME_00051249, PSME_00051192, PSME_00056262, PSME_00034588, PSME_00039021, PSME_00000341, PSME_00005794, PSME_00025803, PSME_00038947, PSME_00008515, PSME_00037302, PSME_00047760, PSME_00000252, PSME_00045033, PSME_00041383, PSME_00050959,
PSME_00003745, PSME_00043319, PSME_00012699, PSME_00018621, PSME_00007049, PSME_00021616, PSME_00014732, PSME_00053258, PSME_00003872, PSME_00050546, PSME_00046433, PSME_00011442, PSME_00022733, PSME_00053414, PSME_00042408, PSME_00041518, PSME_00040220, PSME_00012829, PSME_00023559, PSME_00007413, PSME_00021177, PSME_00018913, PSME_00015568, PSME_00052567, PSME_00027811,
PSME_00011297, PSME_00030704, PSME_00057083, PSME_00024231, PSME_00035623, PSME_00047314, PSME_00005188, PSME_00047313, PSME_00016888, PSME_00015861, PSME_00031943, PSME_00013128, PSME_00050595, PSME_00051838, PSME_00001499, PSME_00046710, PSME_00031982, PSME_00050925, PSME_00003168, PSME_00008010, PSME_00052121, PSME_00031179, PSME_00002733, PSME_00038754, PSME_00026200,
PSME_00019366, PSME_00017125, PSME_00015073, PSME_00030910, PSME_00044760, PSME_00037780, PSME_00003828, PSME_00017896, PSME_00003851, PSME_00048139, PSME_00008561, PSME_00040863, PSME_00003855, PSME_00050576, PSME_00014696, PSME_00047647, PSME_00046874, PSME_00012147, PSME_00007485, PSME_00013853, PSME_00019268, PSME_00033712, PSME_00037610, PSME_00008729, PSME_00039180,
PSME_00025849, PSME_00030483, PSME_00013734, PSME_00023989, PSME_00034750, PSME_00012450, PSME_00033977, PSME_00002232, PSME_00056629, PSME_00019445, PSME_00054945, PSME_00046721, PSME_00007021, PSME_00011286, PSME_00027481, PSME_00049636, PSME_00048415, PSME_00045352, PSME_00048282, PSME_00001220, PSME_00034676, PSME_00046005, PSME_00042894, PSME_00054838, PSME_00005333,
PSME_00017081, PSME_00016185, PSME_00055142, PSME_00047932, PSME_00050924, PSME_00023341, PSME_00016538, PSME_00001545, PSME_00036339, PSME_00043859, PSME_00032093, PSME_00049118, PSME_00010658, PSME_00032104, PSME_00023484, PSME_00031842, PSME_00051005, PSME_00011067, PSME_00013739, PSME_00041610, PSME_00052607, PSME_00035316, PSME_00006056, PSME_00020601, PSME_00054187,
PSME_00053736, PSME_00019416, PSME_00052314, PSME_00027337, PSME_00005121, PSME_00021118, PSME_00051878, PSME_00000226, PSME_00030666, PSME_00043323, PSME_00006001, PSME_00005353, PSME_00001029, PSME_00050225, PSME_00031350, PSME_00035044, PSME_00001618, PSME_00005260, PSME_00056885, PSME_00041130, PSME_00050750, PSME_00030694, PSME_00000180, PSME_00019372, PSME_00018816,
PSME_00034099, PSME_00012028, PSME_00056608, PSME_00032133, PSME_00052146, PSME_00051668, PSME_00024697, PSME_00053140, PSME_00029864, PSME_00050529, PSME_00041127, PSME_00012115, PSME_00019002, PSME_00006033, PSME_00032397, PSME_00047235, PSME_00008508, PSME_00017749, PSME_00014777, PSME_00053765, PSME_00049348, PSME_00031812, PSME_00018909, PSME_00033815, PSME_00050089,
PSME_00003064, PSME_00044502, PSME_00021846, PSME_00054598, PSME_00018403, PSME_00049547, PSME_00033024, PSME_00052199, PSME_00056419, PSME_00006636, PSME_00008186, PSME_00040526, PSME_00043306, PSME_00009252, PSME_00011623, PSME_00020495, PSME_00052945, PSME_00040895, PSME_00013387, PSME_00008297, PSME_00019285, PSME_00054525, PSME_00039676, PSME_00010599, PSME_00010700,
PSME_00016563, PSME_00041318, PSME_00046464, PSME_00022094, PSME_00053791, PSME_00050972, PSME_00022730, PSME_00025542, PSME_00051051, PSME_00020653, PSME_00014793, PSME_00021254, PSME_00033512, PSME_00041654, PSME_00018858, PSME_00000791, PSME_00006217, PSME_00039340, PSME_00013912, PSME_00022687, PSME_00005374, PSME_00003850, PSME_00031679, PSME_00028204, PSME_00025165,
PSME_00055673, PSME_00046429, PSME_00043585, PSME_00002801, PSME_00000141, PSME_00021637, PSME_00050268, PSME_00028869, PSME_00010714, PSME_00031057, PSME_00047961, PSME_00015190, PSME_00011339, PSME_00024539, PSME_00039939, PSME_00044610, PSME_00023618, PSME_00045917, PSME_00006032, PSME_00040506, PSME_00011336, PSME_00014223, PSME_00045926, PSME_00025085, PSME_00012976,
PSME_00040015, PSME_00001602, PSME_00032973, PSME_00009601, PSME_00050791, PSME_00003700, PSME_00039815, PSME_00000804, PSME_00016902, PSME_00042199, PSME_00019061, PSME_00017115, PSME_00001578, PSME_00039038, PSME_00041603, PSME_00026594, PSME_00003710, PSME_00043359, PSME_00001963, PSME_00032058, PSME_00046428, PSME_00012895, PSME_00027061, PSME_00007964, PSME_00057142,
PSME_00034889, PSME_00012772, PSME_00047746, PSME_00051415, PSME_00046572, PSME_00026143, PSME_00036304, PSME_00049240, PSME_00014881, PSME_00046123, PSME_00036505, PSME_00004922, PSME_00031122, PSME_00039783, PSME_00016984, PSME_00011024, PSME_00056615, PSME_00053488, PSME_00051599, PSME_00002243, PSME_00023948, PSME_00025209, PSME_00052276, PSME_00016680, PSME_00038083,
PSME_00016997, PSME_00024325, PSME_00056078, PSME_00003813, PSME_00007239, PSME_00029981, PSME_00013475, PSME_00023234, PSME_00003688, PSME_00015371, PSME_00042039, PSME_00046822, PSME_00021783, PSME_00013089, PSME_00022192, PSME_00030673, PSME_00044108, PSME_00042024, PSME_00040014, PSME_00010902, PSME_00030801, PSME_00025168, PSME_00040953, PSME_00046552, PSME_00021026,
PSME_00051661, PSME_00025285, PSME_00047249, PSME_00007859, PSME_00034798, PSME_00049840, PSME_00005200, PSME_00022926, PSME_00045238, PSME_00018400, PSME_00024297, PSME_00014265, PSME_00051185, PSME_00034537, PSME_00052313, PSME_00018952, PSME_00013833, PSME_00039192, PSME_00054348, PSME_00034102, PSME_00027255, PSME_00002851, PSME_00056328, PSME_00048754, PSME_00004015,
PSME_00010547, PSME_00025079, PSME_00035711, PSME_00025019, PSME_00023872, PSME_00050094, PSME_00031499, PSME_00013562, PSME_00002864, PSME_00003704, PSME_00001534, PSME_00025949, PSME_00055531, PSME_00000159, PSME_00054946, PSME_00024905, PSME_00039968, PSME_00004566, PSME_00001677, PSME_00013372, PSME_00053588, PSME_00003397, PSME_00047742, PSME_00043522, PSME_00001407,
PSME_00045565, PSME_00044286, PSME_00002959, PSME_00014170, PSME_00042416, PSME_00005097, PSME_00034350, PSME_00054579, PSME_00040228, PSME_00024378, PSME_00003603, PSME_00019656, PSME_00034414, PSME_00037734, PSME_00030725, PSME_00013315, PSME_00052566, PSME_00057240, PSME_00009338, PSME_00027212, PSME_00026000, PSME_00002680, PSME_00019004, PSME_00033191, PSME_00051723,
PSME_00040338, PSME_00048473, PSME_00045449, PSME_00045072, PSME_00006276, PSME_00013240, PSME_00017826, PSME_00027610, PSME_00005362, PSME_00031220, PSME_00022390, PSME_00031632, PSME_00038976, PSME_00022561, PSME_00014138, PSME_00020665, PSME_00041753, PSME_00016017, PSME_00053409, PSME_00037263, PSME_00057251, PSME_00028562, PSME_00034171, PSME_00010193, PSME_00018486,
PSME_00044143, PSME_00043470, PSME_00020677, PSME_00001012, PSME_00044342, PSME_00046559, PSME_00043048, PSME_00023796, PSME_00024288, PSME_00016186, PSME_00027848, PSME_00017531, PSME_00054155, PSME_00026088, PSME_00029606, PSME_00014045, PSME_00004321, PSME_00014659, PSME_00042534, PSME_00030949, PSME_00047759, PSME_00022547, PSME_00055095, PSME_00008116, PSME_00035847,
PSME_00042897, PSME_00003807, PSME_00052606, PSME_00029927, PSME_00000869, PSME_00053825, PSME_00017331, PSME_00049464, PSME_00050896, PSME_00046988, PSME_00033324, PSME_00033132, PSME_00007286, PSME_00008102, PSME_00006614, PSME_00051287, PSME_00014470, PSME_00020180, PSME_00001851, PSME_00040840, PSME_00043984, PSME_00054209, PSME_00028899, PSME_00009560, PSME_00021697,
PSME_00025039, PSME_00014576, PSME_00008361, PSME_00008674, PSME_00021698, PSME_00048402, PSME_00040240, PSME_00052425, PSME_00014702, PSME_00053482, PSME_00055282, PSME_00026526, PSME_00022023, PSME_00012074, PSME_00043780, PSME_00057212, PSME_00047870, PSME_00011652, PSME_00039008, PSME_00024781, PSME_00032010, PSME_00007125, PSME_00046238, PSME_00028664, PSME_00052533,
PSME_00038082, PSME_00008995, PSME_00046771, PSME_00028558, PSME_00037407, PSME_00024245, PSME_00028667, PSME_00019125, PSME_00053529, PSME_00028846, PSME_00000426, PSME_00036277, PSME_00003267, PSME_00035263, PSME_00039685, PSME_00012864, PSME_00000499, PSME_00055762, PSME_00006255, PSME_00037906, PSME_00050636, PSME_00021660, PSME_00041806, PSME_00008628, PSME_00006160,
PSME_00034776, PSME_00014407, PSME_00029134, PSME_00037177, PSME_00000915, PSME_00020609, PSME_00048019, PSME_00002345, PSME_00037723, PSME_00010884, PSME_00010463, PSME_00034277, PSME_00003628, PSME_00023700, PSME_00004348, PSME_00027307, PSME_00039039, PSME_00026260, PSME_00052618, PSME_00039261, PSME_00021434, PSME_00051233, PSME_00025532, PSME_00007848, PSME_00041859,
PSME_00040664, PSME_00041520, PSME_00005117, PSME_00010353, PSME_00021288, PSME_00020077, PSME_00015484, PSME_00007516, PSME_00052359, PSME_00038031, PSME_00039914, PSME_00002328, PSME_00037720, PSME_00020658, PSME_00036680, PSME_00043348, PSME_00006943, PSME_00026615, PSME_00056288, PSME_00032748, PSME_00032824, PSME_00021827, PSME_00055513, PSME_00026460, PSME_00003086,
PSME_00023330, PSME_00015342, PSME_00036464, PSME_00007695, PSME_00022586, PSME_00056197, PSME_00027686, PSME_00011707, PSME_00013409, PSME_00018529, PSME_00052074, PSME_00053840, PSME_00031253, PSME_00049343, PSME_00057065, PSME_00052724, PSME_00030548, PSME_00053977, PSME_00033902, PSME_00013404, PSME_00021842, PSME_00044752, PSME_00055869, PSME_00024089, PSME_00048396,
PSME_00034160, PSME_00019919, PSME_00016421, PSME_00048711, PSME_00036455, PSME_00018966, PSME_00048985, PSME_00047226, PSME_00038747, PSME_00049440, PSME_00011486, PSME_00023187, PSME_00043600, PSME_00037599, PSME_00002371, PSME_00003520, PSME_00031525, PSME_00010383, PSME_00002684, PSME_00028014, PSME_00014714, PSME_00027720, PSME_00029478, PSME_00035932, PSME_00032773,
PSME_00019035, PSME_00054017, PSME_00009654, PSME_00056812, PSME_00025813, PSME_00010337, PSME_00002186, PSME_00047087, PSME_00010940, PSME_00017019, PSME_00024968, PSME_00039656, PSME_00005748, PSME_00033896, PSME_00039590, PSME_00033990, PSME_00021351, PSME_00015734, PSME_00007243, PSME_00009912, PSME_00047340, PSME_00017838, PSME_00024351, PSME_00054624, PSME_00024465,
PSME_00048777, PSME_00054142, PSME_00050412, PSME_00008511, PSME_00002720, PSME_00029018, PSME_00029122, PSME_00049048, PSME_00011619, PSME_00050687, PSME_00022716, PSME_00037630, PSME_00021012, PSME_00048813, PSME_00018949, PSME_00046848, PSME_00047067, PSME_00000001, PSME_00011512, PSME_00011312, PSME_00040450, PSME_00036165, PSME_00014554, PSME_00047523, PSME_00011023,
PSME_00055636, PSME_00029905, PSME_00049116, PSME_00019153, PSME_00021057, PSME_00015665, PSME_00001141, PSME_00022236, PSME_00055808, PSME_00048743, PSME_00000538, PSME_00001853, PSME_00020844, PSME_00043695, PSME_00034284, PSME_00055484, PSME_00016925, PSME_00049286, PSME_00011099, PSME_00021818, PSME_00001498, PSME_00038331, PSME_00030097, PSME_00043702, PSME_00048966,
PSME_00013356, PSME_00044418, PSME_00000321, PSME_00025451, PSME_00030789, PSME_00024959, PSME_00015239, PSME_00053083, PSME_00033370, PSME_00053485, PSME_00020126, PSME_00048353, PSME_00035322, PSME_00005855, PSME_00019439, PSME_00010811, PSME_00056845, PSME_00043244, PSME_00018765, PSME_00007722, PSME_00007255, PSME_00000652, PSME_00015601, PSME_00027625, PSME_00034861,
PSME_00037223, PSME_00022009, PSME_00051408, PSME_00011029, PSME_00057048, PSME_00005255, PSME_00056017, PSME_00031190, PSME_00047280, PSME_00044202, PSME_00042228, PSME_00003769, PSME_00048838, PSME_00004094, PSME_00006911, PSME_00023836, PSME_00020936, PSME_00053446, PSME_00013025, PSME_00044145, PSME_00028150, PSME_00008190, PSME_00048384, PSME_00006706, PSME_00025754,
PSME_00043415, PSME_00041752, PSME_00043591, PSME_00051244, PSME_00048634, PSME_00008233, PSME_00025293, PSME_00015911, PSME_00057203, PSME_00029155, PSME_00010355, PSME_00035918, PSME_00042383, PSME_00000540, PSME_00006849, PSME_00045946, PSME_00001860, PSME_00022590, PSME_00012024, PSME_00017536, PSME_00052301, PSME_00050620, PSME_00033107, PSME_00003041, PSME_00057243,
PSME_00045778, PSME_00036921, PSME_00011256, PSME_00007268, PSME_00022877, PSME_00036491, PSME_00036821, PSME_00053015, PSME_00044872, PSME_00029716, PSME_00011674, PSME_00032933, PSME_00024296, PSME_00013268, PSME_00030078, PSME_00016101, PSME_00054292, PSME_00001653, PSME_00031069, PSME_00013075, PSME_00043689, PSME_00031194, PSME_00001347, PSME_00022345, PSME_00013902,
PSME_00015016, PSME_00022004, PSME_00033210, PSME_00007035, PSME_00054202, PSME_00038294, PSME_00023327, PSME_00056289, PSME_00037269, PSME_00041408, PSME_00036596, PSME_00004154, PSME_00031570, PSME_00024607, PSME_00038007, PSME_00003058, PSME_00039122, PSME_00047428, PSME_00009592, PSME_00034808, PSME_00009861
